IMP biosynthesis via de novo pathway in Sphingobium ummariense RL-3

Class: Purine metabolism. Proteins placed by automatic annotation (unreviewed entries).

Sub-pathway: IMP from 5-formamido-1-(5-phospho-D-ribosyl)imidazole-4-carboxamide
Step 1 of 1: IMP cyclohydrolase (EC 3.5.4.10); phosphoribosylaminoimidazolecarboxamide formyltransferase (EC 2.1.2.3). Genes: purH (M529_16335, T0K3C7)
  IMP + H2O = 5-formamido-1-(5-phospho-D-ribosyl)imidazole-4-carboxamide [RHEA:18445]
  (6R)-10-formyltetrahydrofolate + 5-amino-1-(5-phospho-beta-D-ribosyl)imidazole-4-carboxamide = 5-formamido-1-(5-phospho-D-ribosyl)imidazole-4-carboxamide + (6S)-5,6,7,8-tetrahydrofolate [RHEA:22192]

Sub-pathway: N(1)-(5-phospho-D-ribosyl)glycinamide from 5-phospho-alpha-D-ribose 1-diphosphate
Step 1 of 2: amidophosphoribosyltransferase (EC 2.4.2.14). Genes: purF (M529_21130, T0K0Y6)
  5-phospho-beta-D-ribosylamine + L-glutamate + diphosphate = 5-phospho-alpha-D-ribose 1-diphosphate + L-glutamine + H2O [RHEA:14905]
Step 2 of 2: phosphoribosylamine--glycine ligase (EC 6.3.4.13). Genes: purD (M529_17735, T0IPN1)
  5-phospho-beta-D-ribosylamine + glycine + ATP = N(1)-(5-phospho-beta-D-ribosyl)glycinamide + ADP + phosphate + H(+) [RHEA:17453]

Sub-pathway: N(2)-formyl-N(1)-(5-phospho-D-ribosyl)glycinamide from N(1)-(5-phospho-D-ribosyl)glycinamide (10-formyl THF route)
Step 1 of 1: phosphoribosylglycinamide formyltransferase 1 (EC 2.1.2.2). Genes: purN (M529_19300, T0KAJ0)
  N(1)-(5-phospho-beta-D-ribosyl)glycinamide + (6R)-10-formyltetrahydrofolate = N(2)-formyl-N(1)-(5-phospho-beta-D-ribosyl)glycinamide + (6S)-5,6,7,8-tetrahydrofolate + H(+) [RHEA:15053]

Sub-pathway: 5-amino-1-(5-phospho-D-ribosyl)imidazole from N(2)-formyl-N(1)-(5-phospho-D-ribosyl)glycinamide
Step 1 of 2: phosphoribosylformylglycinamidine synthase (EC 6.3.5.3). Genes: purL (M529_11295, T0K5V9), purS (M529_06300, T0KIE0)
  N(2)-formyl-N(1)-(5-phospho-beta-D-ribosyl)glycinamide + L-glutamine + ATP + H2O = 2-formamido-N(1)-(5-O-phospho-beta-D-ribosyl)acetamidine + L-glutamate + ADP + phosphate + H(+) [RHEA:17129]
Step 1 of 2: phosphoribosylformylglycinamidine synthase (EC 6.3.5.3); glutaminase (EC 3.5.1.2). Genes: purQ (M529_06305, T0K925)
  N(2)-formyl-N(1)-(5-phospho-beta-D-ribosyl)glycinamide + L-glutamine + ATP + H2O = 2-formamido-N(1)-(5-O-phospho-beta-D-ribosyl)acetamidine + L-glutamate + ADP + phosphate + H(+) [RHEA:17129]
  L-glutamine + H2O = L-glutamate + NH4(+) [RHEA:15889]
Step 2 of 2: phosphoribosylformylglycinamidine cyclo-ligase (EC 6.3.3.1). Genes: purM (M529_19305, T0KAC3)
  2-formamido-N(1)-(5-O-phospho-beta-D-ribosyl)acetamidine + ATP = 5-amino-1-(5-phospho-beta-D-ribosyl)imidazole + ADP + phosphate + H(+) [RHEA:23032]

Sub-pathway: 5-amino-1-(5-phospho-D-ribosyl)imidazole-4-carboxylate from 5-amino-1-(5-phospho-D-ribosyl)imidazole (N5-CAIR route)
Step 1 of 2: 5-(carboxyamino)imidazole ribonucleotide synthase (EC 6.3.4.18). Genes: purK (M529_09815, T0J690)
  5-amino-1-(5-phospho-beta-D-ribosyl)imidazole + hydrogencarbonate + ATP = 5-carboxyamino-1-(5-phospho-D-ribosyl)imidazole + ADP + phosphate + 2 H(+) [RHEA:19317]

Sub-pathway: 5-amino-1-(5-phospho-D-ribosyl)imidazole-4-carboxamide from 5-amino-1-(5-phospho-D-ribosyl)imidazole-4-carboxylate
Step 1 of 2: phosphoribosylaminoimidazolesuccinocarboxamide synthase (EC 6.3.2.6). Genes: purC (M529_06285, T0K8M7)
  5-amino-1-(5-phospho-D-ribosyl)imidazole-4-carboxylate + L-aspartate + ATP = (2S)-2-[5-amino-1-(5-phospho-beta-D-ribosyl)imidazole-4-carboxamido]succinate + ADP + phosphate + 2 H(+) [RHEA:22628]
Step 2 of 2: adenylosuccinate lyase (EC 4.3.2.2). Genes: M529_12730 (T0J4R3)
  N(6)-(1,2-dicarboxyethyl)-AMP = fumarate + AMP [RHEA:16853]
  (2S)-2-[5-amino-1-(5-phospho-beta-D-ribosyl)imidazole-4-carboxamido]succinate = 5-amino-1-(5-phospho-beta-D-ribosyl)imidazole-4-carboxamide + fumarate [RHEA:23920]

Sub-pathway: formate from 10-formyl-5,6,7,8-tetrahydrofolate
Step 1 of 1: formyltetrahydrofolate deformylase (EC 3.5.1.10). Genes: purU (M529_10500, T0K6C5)
  (6R)-10-formyltetrahydrofolate + H2O = (6S)-5,6,7,8-tetrahydrofolate + formate + H(+) [RHEA:19833]
